One subsystem of EMBL GEMs Sneathiella glossodoripedis JCM 23214, a genome-scale metabolic model of Sneathiella glossodoripedis JCM 23214: 3 reactions and 3 genes.
The model file names no subsystems; reactions are grouped by the subsystem or pathway that their identifiers have in BiGG, VMH, KEGG or MetaCyc, so a group may be only a fragment of its pathway.

1. Adenylate kinase (Inorganic triphosphate), EC 2.7.4.3
   AMP + Inorganic triphosphate <=> ADP + Diphosphate  (cytosol)
   Genes: WP_025899894.1

2. CTP synthase  NH3, EC 6.3.4.2
   ATP + Ammonium + UTP => ADP + CTP + 2 H+ + Phosphate  (cytosol)
   Genes: WP_025898981.1

3. 5-Methylcytosine aminohydrolase, EC 3.5.4.1
   H+ + H2O + 5-Methylcytosine <=> Ammonium + Thymine  (cytosol)
   Genes: WP_084264662.1

Subsystem: Nucleotide Metabolism